Organism: Rattus norvegicus (translated from human by orthology)
Evidence: text mining, prediction, high-throughput screens or automatic expansion of pathway diagrams; not curated as such by hand

Text-mined or predicted regulation:
A6JDX4 induces transcription of [this gene product] [ExTRI; PMID 12734361]
Hlx (H2.0-like homeobox protein) induces transcription of [this gene product] [ExTRI; PMID 8094082]
Transcription factors without a cited paper, each regulates transcription of [this gene product]: Esr1, Foxa1, Tfap2c [PAZAR, DoRothEA confidence D]

Target: P20762
Identifier: P20762
Protein name: Ig gamma-2C chain C region